PlantSEED subsystem: Tocopherols and tocotrienols (vitamin E)

Organism: Erythranthe guttata. PlantSEED functional roles with their genes and reactions; genes were assigned by protein similarity to curated Arabidopsis enzymes.

4-hydroxyphenylpyruvate dioxygenase (EC 1.13.11.27)
  genes: Migut.M00071.1
  O2 + p-hydroxyphenylpyruvate => CO2 + Homogentisate
Homogentisate phytyltransferase (EC 2.5.1.n8)
  genes: Migut.K00231.1
  H+ + Homogentisate + Phytyl diphosphate => CO2 + PPi + 2-Methyl-6-phytylquinol
2-methyl-6-phytyl-1,4-benzoquinone methyltransferase, eukaryotic type
  genes: Migut.D00349.1
  S-Adenosyl-L-methionine + 2-Methyl-6-phytylquinol => S-Adenosyl-homocysteine + H+ + 2,3-Dimethyl-5-phytylquinol
2,3-dimethyl-6-phytyl-1,4-benzoquinone cyclase
  genes: Migut.A00220.1
  2,3-Dimethyl-5-phytylquinol => gamma-Tocopherol
gamma-tocopherol methyltransferase (EC 2.1.1.95)
  genes: Migut.J00551.1
  S-Adenosyl-L-methionine + gamma-Tocopherol <=> S-Adenosyl-homocysteine + H+ + Vitamin E
2-methyl-6-phytyl-1,4-benzoquinone cyclase
  genes: Migut.A00220.1
  2-Methyl-6-phytylquinol => delta-Tocopherol
delta-tocopherol methyltransferase (EC 2.1.1.95)
  genes: Migut.J00551.1
  S-Adenosyl-L-methionine + delta-Tocopherol => S-Adenosyl-homocysteine + H+ + beta-Tocopherol

Class: Cofactors

MetaCyc pathways covered: vitamin E biosynthesis (tocopherols)